Organism: Streptomyces collinus Tu 365. Proteins placed by automatic annotation (unreviewed entries).

Sub-pathway: pyridoxal 5'-phosphate from pyridoxine 5'-phosphate
Step 1 of 1: pyridoxal 5'-phosphate synthase (EC 1.4.3.5). Genes: pdxH (B446_17170, S5VPF2)
  pyridoxine 5'-phosphate + O2 = pyridoxal 5'-phosphate + H2O2 [RHEA:15149]
  pyridoxamine 5'-phosphate + O2 + H2O = pyridoxal 5'-phosphate + H2O2 + NH4(+) [RHEA:15817]

Pathway: pyridoxal 5'-phosphate salvage (cofactor metabolism) in Streptomyces collinus Tu 365.
